FAD biosynthesis in Sinorhizobium terangae

Class: Cofactor biosynthesis. Proteins placed by automatic annotation (unreviewed entries).

Sub-pathway: FAD from FMN
Step 1 of 1: FAD synthase (EC 2.7.7.2); riboflavin kinase (EC 2.7.1.26). Genes: GHK62_08870 (A0A6N7LB88)
  FMN + ATP + H(+) = FAD + diphosphate [RHEA:17237]
  riboflavin + ATP = FMN + ADP + H(+) [RHEA:14357]
